Malacoplasma iowae M820

Carbohydrate-active enzymes of this genome, by CAZy family (locus or protein name [GenBank protein]).
Taxonomy ID: 2116
Lineage: cellular organisms; Bacteria; Bacillati; Mycoplasmatota; Mycoplasmoidales; Mycoplasmoidaceae; Malacoplasma
Glycoside Hydrolases (GH) in 6 proteins; GlycosylTransferases (GT) in 4 proteins; Carbohydrate Esterases (CE) in 1 proteins

GH1
  QX181_04055 [WPL38714.1]
  QX181_04075 [WPL38718.1]
  QX181_04035 [WPL38710.1]
GH2
  QX181_01820 [WPL39252.1]
GH63
  QX181_01830 [WPL39254.1]
GH170
  QX181_04040 [WPL38711.1]
GT2
  QX181_01310 [WPL39157.1]
  QX181_00195 [WPL38945.1]
  QX181_03680 [WPL38648.1]
  QX181_04680 [WPL38834.1]
CE9
  QX181_01030 (NagA) [WPL39107.1]